UDP-N-acetyl-alpha-D-glucosamine biosynthesis in Gluconacetobacter asukensis

Class: Nucleotide-sugar biosynthesis. Proteins placed by automatic annotation (unreviewed entries).

Sub-pathway: UDP-N-acetyl-alpha-D-glucosamine from N-acetyl-alpha-D-glucosamine 1-phosphate
Step 1 of 1: UDP-N-acetylglucosamine diphosphorylase (EC 2.7.7.23); glucosamine-1-phosphate N-acetyltransferase (EC 2.3.1.157). Genes: glmU (HLH35_10850, A0A7W4J0R6)
  N-acetyl-alpha-D-glucosamine 1-phosphate + UTP + H(+) = UDP-N-acetyl-alpha-D-glucosamine + diphosphate [RHEA:13509]
  alpha-D-glucosamine 1-phosphate + acetyl-CoA = N-acetyl-alpha-D-glucosamine 1-phosphate + CoA + H(+) [RHEA:13725]
